Organism: Aquisalimonas 2447, genome GCF_012044895.1 (Gammaproteobacteria); 22 of 26 orthologous groups of one pathway present.

- AlaS, Alanyl-tRNA synthetase (COG0013; EC 6.1.1.7): KU884_RS08155 (WP_174813721.1, 867 aa)
  tRNA(Ala) + L-alanine + ATP = L-alanyl-tRNA(Ala) + AMP + diphosphate
- ArgS, Arginyl-tRNA synthetase (COG0018; EC 6.1.1.19): KU884_RS00655 (WP_167780813.1, 586 aa)
  tRNA(Arg) + L-arginine + ATP = L-arginyl-tRNA(Arg) + AMP + diphosphate
- AspS, Aspartyl-tRNA synthetase (COG0173; EC 6.1.1.12): KU884_RS16200 (WP_167783586.1, 592 aa)
  tRNA(Asp) + L-aspartate + ATP = L-aspartyl-tRNA(Asp) + AMP + diphosphate
- CysS, Cysteinyl-tRNA synthetase (COG0215; EC 6.1.1.16): KU884_RS13965 (WP_167783186.1, 464 aa)
  tRNA(Cys) + L-cysteine + ATP = L-cysteinyl-tRNA(Cys) + AMP + diphosphate
- GatA, Asp-tRNAAsn/Glu-tRNAGln amidotransferase A subunit or related amidase (COG0154; EC 6.3.5.7): KU884_RS02480 (WP_167781139.1, 494 aa), KU884_RS02825 (WP_167781198.1, 599 aa), KU884_RS03830 (WP_167781377.1, 600 aa), KU884_RS04495 (WP_167781494.1, 464 aa), KU884_RS05290 (WP_167781635.1, 488 aa), KU884_RS15365 (WP_167783444.1, 486 aa)
  L-glutamyl-tRNA(Gln) + L-glutamine + ATP + H2O = L-glutaminyl-tRNA(Gln) + L-glutamate + ADP + phosphate + H(+)
- GatB, Asp-tRNAAsn/Glu-tRNAGln amidotransferase B subunit (COG0064): KU884_RS15360 (WP_167783443.1, 477 aa)
- GatC, Asp-tRNAAsn/Glu-tRNAGln amidotransferase C subunit (COG0721): KU884_RS15370 (WP_167783445.1, 95 aa)
- GlyS, Glycyl-tRNA synthetase beta subunit (COG0751; EC 6.1.1.14): KU884_RS00035 (WP_167780703.1, 694 aa)
  tRNA(Gly) + glycine + ATP = glycyl-tRNA(Gly) + AMP + diphosphate
- GlyQ, Glycyl-tRNA synthetase alpha subunit (COG0752; EC 6.1.1.14): KU884_RS00040 (WP_254432123.1, 312 aa)
  tRNA(Gly) + glycine + ATP = glycyl-tRNA(Gly) + AMP + diphosphate
- HisS, Histidyl-tRNA synthetase (COG0124; EC 6.1.1.21): KU884_RS07800 (WP_174813719.1, 430 aa)
  tRNA(His) + L-histidine + ATP = L-histidyl-tRNA(His) + AMP + diphosphate + H(+)
- IleS, Isoleucyl-tRNA synthetase (COG0060; EC 6.1.1.5): KU884_RS16415 (WP_167783622.1, 945 aa)
  tRNA(Ile) + L-isoleucine + ATP = L-isoleucyl-tRNA(Ile) + AMP + diphosphate
- LeuS, Leucyl-tRNA synthetase (COG0495; EC 6.1.1.4): KU884_RS14735 (WP_167783334.1, 818 aa)
  tRNA(Leu) + L-leucine + ATP = L-leucyl-tRNA(Leu) + AMP + diphosphate
- LysU, Lysyl-tRNA synthetase (class II) (COG1190; EC 6.1.1.6): KU884_RS09675 (WP_254432010.1, 499 aa)
  tRNA(Lys) + L-lysine + ATP = L-lysyl-tRNA(Lys) + AMP + diphosphate
- MetG, Methionyl-tRNA synthetase (COG0143; EC 6.1.1.10): KU884_RS05570 (WP_167781685.1, 674 aa)
  tRNA(Met) + L-methionine + ATP = L-methionyl-tRNA(Met) + AMP + diphosphate
- PheS, Phenylalanyl-tRNA synthetase alpha subunit (COG0016; EC 6.1.1.20): KU884_RS13530 (WP_167783106.1, 343 aa)
  tRNA(Phe) + L-phenylalanine + ATP = L-phenylalanyl-tRNA(Phe) + AMP + diphosphate + H(+)
- PheT, Phenylalanyl-tRNA synthetase beta subunit (COG0072; EC 6.1.1.20): KU884_RS13525 (WP_167783105.1, 792 aa)
  tRNA(Phe) + L-phenylalanine + ATP = L-phenylalanyl-tRNA(Phe) + AMP + diphosphate + H(+)
- ProS, Prolyl-tRNA synthetase (COG0442; EC 6.1.1.15): KU884_RS13070 (WP_167783034.1, 569 aa)
  tRNA(Pro) + L-proline + ATP = L-prolyl-tRNA(Pro) + AMP + diphosphate
- SerS, Seryl-tRNA synthetase (COG0172; EC 6.1.1.11): KU884_RS09620 (WP_167782443.1, 424 aa)
  (1) tRNA(Ser) + L-serine + ATP = L-seryl-tRNA(Ser) + AMP + diphosphate + H(+). (2) tRNA(Sec) + L-serine + ATP = L-seryl-tRNA(Sec) + AMP + diphosphate + H(+)
- TrpS, Tryptophanyl-tRNA synthetase (COG0180; EC 6.1.1.2): KU884_RS04910 (WP_254432176.1, 405 aa)
  tRNA(Trp) + L-tryptophan + ATP = L-tryptophyl-tRNA(Trp) + AMP + diphosphate + H(+)
- TyrS, Tyrosyl-tRNA synthetase (COG0162; EC 6.1.1.1): KU884_RS01755 (WP_174813704.1, 403 aa)
  tRNA(Tyr) + L-tyrosine + ATP = L-tyrosyl-tRNA(Tyr) + AMP + diphosphate + H(+)
- ThrS, Threonyl-tRNA synthetase (COG0441; EC 6.1.1.3): KU884_RS13550 (WP_167783109.1, 641 aa)
  tRNA(Thr) + L-threonine + ATP = L-threonyl-tRNA(Thr) + AMP + diphosphate + H(+)
- ValS, Valyl-tRNA synthetase (COG0525; EC 6.1.1.9): KU884_RS13030 (WP_167783026.1, 923 aa)
  tRNA(Val) + L-valine + ATP = L-valyl-tRNA(Val) + AMP + diphosphate
Not found in this genome: AsnS (COG0017), GRS1 (COG0423), LysS (COG1384), SepRS (COG2024)

Pathway or system: Aminoacyl-tRNA synthetases.
